Phytohormone action > auxin > biosynthesis > indole-3-pyruvic acid (IPyA) pathway > tryptophan aminotransferase
Brassica rapa, MapMan bin assignment (PLAZA 5.0)

Identifier: 11.2.1.1.1
Parent bin: Phytohormone action > auxin > biosynthesis > indole-3-pyruvic acid (IPyA) pathway

Genes assigned to this bin (4):
BraA01t01535Z, BraA02t06720Z, BraA07t31262Z, BraA09t39628Z
